MapMan bin: RNA processing > organelle machinery > RNA modification > C-to-U RNA editing > PPR-type RNA editing factor activities > RNA editing factor (SLO4)
Species: Triticum aestivum
Database: MapMan bin assignment (PLAZA 5.0)
Identifier: 16.11.3.3.4.38
Parent bin: RNA processing > organelle machinery > RNA modification > C-to-U RNA editing > PPR-type RNA editing factor activities

Genes assigned to this bin (3):
- LOC123045835 (pentatricopeptide repeat-containing protein At4g38010)
- LOC123189597 (pentatricopeptide repeat-containing protein At4g38010)
- TraesCS2D03G0790600
